Zpz_sc03359.1.g00040.1.sm.mk targets (part 4 of 16)
Zoysia pacifica, PlantRegMap

Genes with the motif in their promoter, continued:
Zpz_sc00900.1.g00080.1.am.mkhc, Zpz_sc00026.1.g00550.1.sm.mk, Zpz_sc00288.1.g00020.1.sm.mk, Zpz_sc00001.1.g00520.1.sm.mk, Zpz_sc01689.1.g00090.1.sm.mkhc, Zpz_sc01659.1.g00030.1.sm.mkhc, Zpz_sc00174.1.g00310.1.am.mkhc, Zpz_sc02313.1.g00020.1.es.mkhc, Zpz_sc00216.1.g00090.1.am.mk, Zpz_sc00054.1.g00160.1.am.mk, Zpz_sc02133.1.g00010.1.am.mk, Zpz_sc00367.1.g00020.1.sm.mkhc, Zpz_sc00621.1.g00010.1.am.mk, Zpz_sc01437.1.g00120.1.sm.mk, Zpz_sc00564.1.g00050.1.am.mk, Zpz_sc02069.1.g00140.1.am.mkhc, Zpz_sc00781.1.g00070.1.am.mk, Zpz_sc02115.1.g00050.1.sm.mkhc, Zpz_sc00241.1.g00270.1.sm.mkhc, Zpz_sc00730.1.g00100.1.am.mk, Zpz_sc03411.1.g00030.1.am.mk, Zpz_sc03065.1.g00030.1.sm.mkhc, Zpz_sc04299.1.g00040.1.sm.mkhc, Zpz_sc01680.1.g00190.1.am.mk, Zpz_sc02686.1.g00080.1.sm.mkhc,
Zpz_sc00483.1.g00120.1.am.mk, Zpz_sc02655.1.g00070.1.sm.mkhc, Zpz_sc00854.1.g00350.1.sm.mkhc, Zpz_sc04642.1.g00020.1.sm.mk, Zpz_sc01531.1.g00060.1.sm.mkhc, Zpz_sc00237.1.g00080.1.am.mk, Zpz_sc00652.1.g00180.1.sm.mk, Zpz_sc05601.1.g00010.1.sm.mkhc, Zpz_sc00221.1.g00270.1.sm.mkhc, Zpz_sc01983.1.g00050.1.sm.mk, Zpz_sc00569.1.g00100.1.sm.mk, Zpz_sc00346.1.g00440.1.sm.mk, Zpz_sc00830.1.g00040.1.sm.mkhc, Zpz_sc03170.1.g00050.1.am.mk, Zpz_sc01901.1.g00040.1.sm.mkhc, Zpz_sc00196.1.g00210.1.sm.mk, Zpz_sc00149.1.g00520.1.sm.mkhc, Zpz_sc04718.1.g00040.1.am.mk, Zpz_sc00016.1.g00500.1.sm.mk, Zpz_sc01516.1.g00180.1.am.mk, Zpz_sc00704.1.g00060.1.sm.mkhc, Zpz_sc00553.1.g00340.1.am.mk, Zpz_sc01739.1.g00090.1.am.mkhc, Zpz_sc02074.1.g00120.1.sm.mk, Zpz_sc02159.1.g00050.1.sm.mkhc,
Zpz_sc01612.1.g00160.1.sm.mk, Zpz_sc00037.1.g00340.1.sm.mkhc, Zpz_sc01149.1.g00140.1.sm.mkhc, Zpz_sc00607.1.g00120.1.sm.mkhc, Zpz_sc01080.1.g00080.1.sm.mkhc, Zpz_sc01010.1.g00030.1.am.mk, Zpz_sc01540.1.g00120.1.sm.mk, Zpz_sc02102.1.g00110.1.am.mk, Zpz_sc00412.1.g00330.1.am.mkhc, Zpz_sc01535.1.g00080.1.sm.mkhc, Zpz_sc02306.1.g00080.1.sm.mkhc, Zpz_sc00060.1.g00630.1.sm.mkhc, Zpz_sc00532.1.g00260.1.sm.mk, Zpz_sc02358.1.g00060.1.sm.mk, Zpz_sc00592.1.g00060.1.sm.mk, Zpz_sc01198.1.g00120.1.am.mk, Zpz_sc00349.1.g00150.1.am.mk, Zpz_sc05170.1.g00030.1.am.mk, Zpz_sc00121.1.g00410.1.sm.mkhc, Zpz_sc03203.1.g00100.1.am.mk, Zpz_sc03735.1.g00040.1.am.mkhc, Zpz_sc04515.1.g00050.1.sm.mkhc, Zpz_sc00356.1.g00400.1.es.mkhc, Zpz_sc00165.1.g00190.1.sm.mkhc, Zpz_sc01369.1.g00090.1.sm.mk,
Zpz_sc00693.1.g00040.1.am.mk, Zpz_sc02025.1.g00060.1.am.mk, Zpz_sc00567.1.g00120.1.sm.mk, Zpz_sc00532.1.g00100.1.sm.mkhc, Zpz_sc01720.1.g00140.1.sm.mkhc, Zpz_sc03211.1.g00070.1.sm.mk, Zpz_sc03908.1.g00030.1.sm.mkhc, Zpz_sc00966.1.g00200.1.sm.mk, Zpz_sc00149.1.g00620.1.am.mk, Zpz_sc05297.1.g00020.1.am.mk, Zpz_sc00020.1.g00450.1.am.mk, Zpz_sc01140.1.g00130.1.sm.mkhc, Zpz_sc05023.1.g00030.1.sm.mkhc, Zpz_sc00579.1.g00210.1.am.mk, Zpz_sc01152.1.g00010.1.sm.mkhc, Zpz_sc00779.1.g00060.1.sm.mk, Zpz_sc00107.1.g00310.1.am.mk, Zpz_sc00900.1.g00040.1.am.mk, Zpz_sc00027.1.g00160.1.sm.mkhc, Zpz_sc00312.1.g00090.1.am.mk, Zpz_sc00534.1.g00120.1.sm.mkhc, Zpz_sc00145.1.g00520.1.am.mk, Zpz_sc00351.1.g00270.1.sm.mk, Zpz_sc01559.1.g00040.1.sm.mkhc, Zpz_sc01792.1.g00080.1.sm.mk,
Zpz_sc00143.1.g00120.1.sm.mkhc, Zpz_sc00021.1.g00240.1.sm.mk, Zpz_sc03689.1.g00060.1.am.mk, Zpz_sc01990.1.g00110.1.sm.mkhc, Zpz_sc01398.1.g00080.1.am.mk, Zpz_sc01437.1.g00100.1.sm.mkhc, Zpz_sc00748.1.g00070.1.es.mkhc, Zpz_sc00016.1.g01410.1.sm.mk, Zpz_sc00169.1.g00050.1.am.mk, Zpz_sc02078.1.g00060.1.sm.mk, Zpz_sc00015.1.g00460.1.am.mk, Zpz_sc00120.1.g00090.1.am.mkhc, Zpz_sc01300.1.g00060.1.am.mk, Zpz_sc02392.1.g00010.1.sm.mk, Zpz_sc01378.1.g00030.1.am.mk, Zpz_sc00282.1.g00330.1.sm.mk, Zpz_sc00008.1.g00830.1.am.mkhc, Zpz_sc06964.1.g00020.1.am.mk, Zpz_sc00092.1.g00030.1.am.mk, Zpz_sc05564.1.g00010.1.am.mk, Zpz_sc00210.1.g00350.1.sm.mk, Zpz_sc04056.1.g00020.1.sm.mkhc, Zpz_sc01258.1.g00100.1.am.mk, Zpz_sc01610.1.g00100.1.sm.mk, Zpz_sc00563.1.g00080.1.am.mkhc,
Zpz_sc02779.1.g00060.1.sm.mkhc, Zpz_sc00183.1.g00070.1.am.mk, Zpz_sc00289.1.g00240.1.am.mk, Zpz_sc01064.1.g00240.1.sm.mk, Zpz_sc01591.1.g00030.1.sm.mk, Zpz_sc00901.1.g00050.1.sm.mkhc, Zpz_sc02181.1.g00100.1.sm.mkhc, Zpz_sc02059.1.g00070.1.sm.mkhc, Zpz_sc01783.1.g00080.1.sm.mkhc, Zpz_sc02774.1.g00010.1.am.mk, Zpz_sc02443.1.g00150.1.sm.mkhc, Zpz_sc02044.1.g00040.1.am.mk, Zpz_sc00160.1.g00140.1.am.mk, Zpz_sc00004.1.g00730.1.am.mk, Zpz_sc00968.1.g00070.1.am.mk, Zpz_sc02744.1.g00060.1.am.mk, Zpz_sc00714.1.g00010.1.am.mkhc, Zpz_sc00413.1.g00130.1.am.mk, Zpz_sc02824.1.g00070.1.sm.mkhc, Zpz_sc00365.1.g00360.1.am.mk, Zpz_sc03377.1.g00030.1.am.mk, Zpz_sc00065.1.g00110.1.sm.mk, Zpz_sc01266.1.g00010.1.am.mk, Zpz_sc00829.1.g00240.1.sm.mkhc, Zpz_sc05463.1.g00010.1.am.mk,
Zpz_sc00316.1.g00460.1.am.mk, Zpz_sc01282.1.g00030.1.sm.mk, Zpz_sc00499.1.g00280.1.am.mk, Zpz_sc00491.1.g00300.1.sm.mkhc, Zpz_sc02457.1.g00020.1.am.mk, Zpz_sc04949.1.g00010.1.am.mk, Zpz_sc00986.1.g00280.1.am.mk, Zpz_sc02623.1.g00050.1.sm.mk, Zpz_sc01610.1.g00080.1.am.mk, Zpz_sc00263.1.g00040.1.sm.mkhc, Zpz_sc02301.1.g00020.1.sm.mkhc, Zpz_sc00338.1.g00430.1.am.mk, Zpz_sc04414.1.g00030.1.sm.mkhc, Zpz_sc02130.1.g00100.1.sm.mkhc, Zpz_sc01592.1.g00050.1.am.mkhc, Zpz_sc00015.1.g00710.1.am.mkhc, Zpz_sc04052.1.g00010.1.am.mk, Zpz_sc00302.1.g00250.1.am.mk, Zpz_sc00110.1.g00550.1.sm.mkhc, Zpz_sc00002.1.g00980.1.sm.mk, Zpz_sc00627.1.g00020.1.am.mk, Zpz_sc02144.1.g00150.1.am.mk, Zpz_sc01156.1.g00040.1.am.mk, Zpz_sc00645.1.g00290.1.sm.mk, Zpz_sc02896.1.g00060.1.sm.mkhc,
Zpz_sc00414.1.g00110.1.am.mk, Zpz_sc01748.1.g00050.1.sm.mkhc, Zpz_sc00244.1.g00280.1.sm.mk, Zpz_sc05012.1.g00020.1.am.mk, Zpz_sc00680.1.g00030.1.sm.mkhc, Zpz_sc02906.1.g00030.1.am.mk, Zpz_sc00664.1.g00040.1.am.mk, Zpz_sc01336.1.g00110.1.am.mk, Zpz_sc00206.1.g00160.1.am.mk, Zpz_sc01360.1.g00140.1.am.mk, Zpz_sc01332.1.g00020.1.sm.mkhc, Zpz_sc01025.1.g00210.1.am.mk, Zpz_sc00805.1.g00060.1.sm.mkhc, Zpz_sc02088.1.g00020.1.sm.mk, Zpz_sc00373.1.g00300.1.am.mk, Zpz_sc00031.1.g00790.1.sm.mkhc, Zpz_sc02256.1.g00020.1.sm.mk, Zpz_sc02452.1.g00110.1.am.mk, Zpz_sc01096.1.g00200.1.sm.mk, Zpz_sc06236.1.g00010.1.am.mk, Zpz_sc01519.1.g00070.1.am.mk, Zpz_sc00579.1.g00050.1.am.mk, Zpz_sc00652.1.g00320.1.am.mkhc, Zpz_sc00695.1.g00190.1.am.mk, Zpz_sc00668.1.g00070.1.am.mkhc,
Zpz_sc02447.1.g00010.1.am.mk, Zpz_sc00036.1.g00260.1.am.mk, Zpz_sc01871.1.g00110.1.sm.mkhc, Zpz_sc00472.1.g00180.1.sm.mkhc, Zpz_sc00371.1.g00360.1.am.mk, Zpz_sc00566.1.g00040.1.am.mk, Zpz_sc02015.1.g00010.1.am.mk, Zpz_sc00636.1.g00370.1.am.mk, Zpz_sc01211.1.g00270.1.am.mk, Zpz_sc00720.1.g00020.1.am.mkhc, Zpz_sc00509.1.g00290.1.sm.mkhc, Zpz_sc01402.1.g00140.1.sm.mkhc, Zpz_sc00577.1.g00100.1.am.mk, Zpz_sc00004.1.g00360.1.sm.mkhc, Zpz_sc02889.1.g00040.1.sm.mk, Zpz_sc01697.1.g00030.1.sm.mk, Zpz_sc00711.1.g00120.1.am.mk, Zpz_sc04982.1.g00020.1.sm.mk, Zpz_sc00148.1.g00080.1.sm.mk, Zpz_sc00057.1.g00080.1.am.mk, Zpz_sc02440.1.g00040.1.am.mk, Zpz_sc00232.1.g00120.1.am.mk, Zpz_sc00938.1.g00190.1.sm.mk, Zpz_sc03719.1.g00030.1.sm.mk, Zpz_sc00200.1.g00460.1.sm.mkhc,
Zpz_sc00188.1.g00020.1.sm.mk, Zpz_sc04099.1.g00020.1.am.mk, Zpz_sc00991.1.g00110.1.am.mk, Zpz_sc00389.1.g00240.1.am.mk, Zpz_sc00286.1.g00500.1.sm.mkhc, Zpz_sc03134.1.g00050.1.sm.mkhc, Zpz_sc01069.1.g00120.1.sm.mk, Zpz_sc00839.1.g00020.1.sm.mkhc, Zpz_sc01143.1.g00060.1.am.mk, Zpz_sc00035.1.g00820.1.sm.mkhc, Zpz_sc00146.1.g00380.1.am.mk, Zpz_sc00036.1.g00520.1.am.mk, Zpz_sc01858.1.g00030.1.sm.mkhc, Zpz_sc00214.1.g00150.1.sm.mkhc, Zpz_sc01990.1.g00020.1.am.mk, Zpz_sc01894.1.g00040.1.am.mk, Zpz_sc02679.1.g00050.1.am.mk, Zpz_sc01527.1.g00050.1.sm.mk, Zpz_sc00487.1.g00070.1.am.mk, Zpz_sc00027.1.g00860.1.am.mk, Zpz_sc01334.1.g00050.1.am.mk, Zpz_sc00444.1.g00100.1.sm.mk, Zpz_sc00606.1.g00230.1.sm.mkhc, Zpz_sc03404.1.g00070.1.am.mk, Zpz_sc00121.1.g00270.1.am.mk,
Zpz_sc00355.1.g00120.1.sm.mkhc, Zpz_sc00020.1.g00340.1.sm.mk, Zpz_sc00902.1.g00110.1.am.mkhc, Zpz_sc01948.1.g00040.1.sm.mk, Zpz_sc01618.1.g00190.1.sm.mkhc, Zpz_sc02792.1.g00080.1.am.mk, Zpz_sc01305.1.g00120.1.sm.mkhc, Zpz_sc01055.1.g00180.1.am.mkhc, Zpz_sc01869.1.g00040.1.sm.mk, Zpz_sc00269.1.g00360.1.am.mk, Zpz_sc00912.1.g00270.1.am.mk, Zpz_sc00883.1.g00080.1.am.mk, Zpz_sc02627.1.g00130.1.am.mk, Zpz_sc00293.1.g00180.1.sm.mk, Zpz_sc00035.1.g00370.1.sm.mkhc, Zpz_sc05183.1.g00010.1.am.mk, Zpz_sc03942.1.g00030.1.am.mkhc, Zpz_sc00480.1.g00050.1.am.mk, Zpz_sc00013.1.g01000.1.am.mk, Zpz_sc01809.1.g00120.1.sm.mkhc, Zpz_sc02495.1.g00030.1.sm.mkhc, Zpz_sc00633.1.g00200.1.am.mk, Zpz_sc00026.1.g00060.1.sm.mkhc, Zpz_sc00368.1.g00190.1.sm.mk, Zpz_sc00069.1.g00640.1.sm.mk,
Zpz_sc01405.1.g00080.1.sm.mk, Zpz_sc03789.1.g00030.1.sm.mkhc, Zpz_sc01560.1.g00020.1.sm.mkhc, Zpz_sc01734.1.g00040.1.am.mkhc, Zpz_sc02372.1.g00030.1.sm.mk, Zpz_sc02240.1.g00030.1.sm.mkhc, Zpz_sc00194.1.g00420.1.sm.mkhc, Zpz_sc00591.1.g00030.1.sm.mk, Zpz_sc01455.1.g00110.1.sm.mkhc, Zpz_sc01776.1.g00060.1.sm.mkhc, Zpz_sc00817.1.g00180.1.sm.mk, Zpz_sc04010.1.g00060.1.am.mk, Zpz_sc01027.1.g00030.1.am.mk, Zpz_sc00315.1.g00220.1.am.mk, Zpz_sc01399.1.g00040.1.sm.mkhc, Zpz_sc00835.1.g00190.1.sm.mkhc, Zpz_sc00286.1.g00240.1.sm.mkhc, Zpz_sc01648.1.g00070.1.sm.mk, Zpz_sc02220.1.g00050.1.am.mkhc, Zpz_sc00174.1.g00450.1.sm.mkhc, Zpz_sc08632.1.g00010.1.am.mk, Zpz_sc01482.1.g00090.1.sm.mk, Zpz_sc00284.1.g00140.1.am.mk, Zpz_sc00160.1.g00020.1.am.mkhc, Zpz_sc01605.1.g00090.1.am.mkhc,
Zpz_sc03615.1.g00010.1.am.mk, Zpz_sc01177.1.g00020.1.am.mk, Zpz_sc00459.1.g00360.1.sm.mkhc, Zpz_sc01792.1.g00070.1.sm.mkhc, Zpz_sc01127.1.g00120.1.sm.mkhc, Zpz_sc00041.1.g00140.1.sm.mk, Zpz_sc00945.1.g00070.1.sm.mkhc, Zpz_sc00140.1.g00140.1.sm.mkhc, Zpz_sc03018.1.g00030.1.am.mk, Zpz_sc00154.1.g00250.1.sm.mk, Zpz_sc00564.1.g00310.1.sm.mk, Zpz_sc00907.1.g00290.1.sm.mk, Zpz_sc00286.1.g00180.1.sm.mkhc, Zpz_sc04353.1.g00010.1.am.mkhc, Zpz_sc01145.1.g00150.1.am.mk, Zpz_sc02556.1.g00030.1.sm.mk, Zpz_sc00421.1.g00390.1.sm.mkhc, Zpz_sc00789.1.g00010.1.am.mk, Zpz_sc00475.1.g00120.1.sm.mkhc, Zpz_sc01352.1.g00070.1.sm.mk, Zpz_sc00328.1.g00150.1.am.mk, Zpz_sc00721.1.g00020.1.sm.mk, Zpz_sc00442.1.g00090.1.sm.mkhc, Zpz_sc00257.1.g00440.1.sm.mk, Zpz_sc00318.1.g00110.1.sm.mkhc,
Zpz_sc00509.1.g00160.1.sm.mkhc, Zpz_sc02627.1.g00120.1.am.mkhc, Zpz_sc00016.1.g00080.1.sm.mk, Zpz_sc00957.1.g00130.1.sm.mkhc, Zpz_sc01674.1.g00040.1.am.mk, Zpz_sc01906.1.g00070.1.am.mk, Zpz_sc03444.1.g00030.1.sm.mkhc, Zpz_sc02275.1.g00120.1.sm.mk, Zpz_sc00013.1.g00840.1.sm.mk, Zpz_sc01248.1.g00180.1.sm.mkhc, Zpz_sc02528.1.g00020.1.sm.mkhc, Zpz_sc00466.1.g00440.1.sm.mk, Zpz_sc02445.1.g00050.1.sm.mk, Zpz_sc01818.1.g00100.1.sm.mkhc, Zpz_sc00420.1.g00220.1.am.mkhc, Zpz_sc02717.1.g00140.1.sm.mk, Zpz_sc01092.1.g00070.1.sm.mk, Zpz_sc02197.1.g00080.1.sm.mk, Zpz_sc00585.1.g00250.1.sm.mkhc, Zpz_sc00104.1.g00530.1.sm.mkhc, Zpz_sc00498.1.g00030.1.am.mk, Zpz_sc04215.1.g00040.1.am.mk, Zpz_sc05355.1.g00010.1.am.mk, Zpz_sc00123.1.g00350.1.am.mk, Zpz_sc01467.1.g00100.1.sm.mk,
Zpz_sc00438.1.g00270.1.am.mkhc, Zpz_sc01731.1.g00020.1.am.mk, Zpz_sc00084.1.g00120.1.am.mk, Zpz_sc02228.1.g00090.1.am.mk, Zpz_sc02231.1.g00120.1.am.mk, Zpz_sc00633.1.g00100.1.am.mk, Zpz_sc00916.1.g00210.1.sm.mkhc, Zpz_sc02937.1.g00050.1.sm.mk, Zpz_sc00883.1.g00120.1.sm.mk, Zpz_sc00438.1.g00380.1.sm.mkhc, Zpz_sc01668.1.g00010.1.am.mk, Zpz_sc00007.1.g01120.1.am.mk, Zpz_sc00677.1.g00120.1.am.mk, Zpz_sc00004.1.g01710.1.am.mk, Zpz_sc01161.1.g00100.1.sm.mk, Zpz_sc00497.1.g00080.1.sm.mkhc, Zpz_sc00389.1.g00390.1.sm.mk, Zpz_sc00518.1.g00250.1.am.mk, Zpz_sc02045.1.g00140.1.am.mk, Zpz_sc03503.1.g00020.1.am.mk, Zpz_sc02690.1.g00100.1.sm.mkhc, Zpz_sc00418.1.g00180.1.sm.mk, Zpz_sc02540.1.g00040.1.am.mk, Zpz_sc00015.1.g00600.1.sm.mk, Zpz_sc00007.1.g00390.1.am.mk,
Zpz_sc00045.1.g00630.1.am.mk, Zpz_sc00836.1.g00020.1.am.mk, Zpz_sc00598.1.g00150.1.sm.mk, Zpz_sc00461.1.g00240.1.am.mk, Zpz_sc00410.1.g00160.1.sm.mk, Zpz_sc02044.1.g00010.1.am.mk, Zpz_sc02976.1.g00010.1.sm.mk, Zpz_sc00171.1.g00040.1.am.mkhc, Zpz_sc00088.1.g00210.1.am.mkhc, Zpz_sc00645.1.g00070.1.sm.mk, Zpz_sc00088.1.g00350.1.am.mk, Zpz_sc02033.1.g00030.1.sm.mk, Zpz_sc00313.1.g00380.1.am.mkhc, Zpz_sc00435.1.g00430.1.sm.mkhc, Zpz_sc00506.1.g00120.1.sm.mk, Zpz_sc00004.1.g00760.1.sm.mkhc, Zpz_sc01148.1.g00030.1.sm.mkhc, Zpz_sc01132.1.g00090.1.sm.mkhc, Zpz_sc00996.1.g00050.1.sm.mkhc, Zpz_sc00349.1.g00060.1.es.mkhc, Zpz_sc00704.1.g00100.1.am.mk, Zpz_sc00635.1.g00280.1.sm.mk, Zpz_sc00282.1.g00410.1.am.mk, Zpz_sc00020.1.g01020.1.sm.mkhc, Zpz_sc00575.1.g00050.1.am.mk,
Zpz_sc02249.1.g00090.1.am.mk, Zpz_sc05076.1.g00030.1.am.mk, Zpz_sc03087.1.g00020.1.am.mkhc, Zpz_sc00712.1.g00280.1.sm.mk, Zpz_sc02302.1.g00140.1.am.mk, Zpz_sc01471.1.g00010.1.am.mk, Zpz_sc01132.1.g00050.1.sm.mk, Zpz_sc01426.1.g00050.1.am.mkhc, Zpz_sc03354.1.g00050.1.am.mk, Zpz_sc00673.1.g00110.1.sm.mkhc, Zpz_sc00037.1.g00190.1.sm.mkhc, Zpz_sc01138.1.g00100.1.sm.mk, Zpz_sc02953.1.g00020.1.es.mkhc, Zpz_sc01146.1.g00090.1.sm.mkhc, Zpz_sc01871.1.g00160.1.sm.mkhc, Zpz_sc01335.1.g00040.1.sm.mkhc, Zpz_sc03914.1.g00040.1.am.mk, Zpz_sc01164.1.g00150.1.sm.mkhc, Zpz_sc03779.1.g00040.1.sm.mkhc, Zpz_sc02717.1.g00010.1.am.mk, Zpz_sc11844.1.g00010.1.am.mk, Zpz_sc04898.1.g00010.1.sm.mk, Zpz_sc01966.1.g00140.1.sm.mkhc, Zpz_sc03436.1.g00080.1.sm.mk, Zpz_sc00747.1.g00100.1.sm.mk,
Zpz_sc03383.1.g00020.1.sm.mk, Zpz_sc02291.1.g00010.1.am.mk, Zpz_sc02037.1.g00010.1.sm.mk, Zpz_sc00113.1.g00510.1.sm.mkhc, Zpz_sc00709.1.g00070.1.am.mk, Zpz_sc00579.1.g00320.1.am.mkhc, Zpz_sc01412.1.g00020.1.sm.mk, Zpz_sc01824.1.g00120.1.am.mk, Zpz_sc00160.1.g00130.1.sm.mkhc, Zpz_sc00122.1.g00020.1.am.mk, Zpz_sc00104.1.g00510.1.sm.mk, Zpz_sc05468.1.g00020.1.sm.mk, Zpz_sc00355.1.g00360.1.sm.mk, Zpz_sc02330.1.g00060.1.sm.mkhc, Zpz_sc01042.1.g00250.1.am.mk, Zpz_sc00004.1.g00090.1.am.mk, Zpz_sc00991.1.g00130.1.am.mk, Zpz_sc00238.1.g00090.1.sm.mk, Zpz_sc00638.1.g00050.1.sm.mk, Zpz_sc01418.1.g00010.1.am.mk, Zpz_sc01970.1.g00020.1.am.mkhc, Zpz_sc00717.1.g00190.1.am.mk, Zpz_sc09474.1.g00010.1.am.mk, Zpz_sc02040.1.g00070.1.sm.mkhc, Zpz_sc03261.1.g00040.1.sm.mkhc,
Zpz_sc03910.1.g00060.1.sm.mkhc, Zpz_sc01282.1.g00180.1.sm.mk, Zpz_sc00727.1.g00020.1.am.mk, Zpz_sc00849.1.g00130.1.sm.mk, Zpz_sc01092.1.g00170.1.am.mk, Zpz_sc00370.1.g00230.1.sm.mkhc, Zpz_sc02359.1.g00100.1.sm.mkhc, Zpz_sc02588.1.g00030.1.am.mk, Zpz_sc01434.1.g00060.1.sm.mk, Zpz_sc00868.1.g00150.1.am.mk, Zpz_sc00569.1.g00350.1.am.mk, Zpz_sc00912.1.g00260.1.sm.mk, Zpz_sc01346.1.g00140.1.am.mk, Zpz_sc01421.1.g00070.1.am.mk, Zpz_sc03525.1.g00060.1.sm.mkhc, Zpz_sc02071.1.g00050.1.sm.mkhc, Zpz_sc03693.1.g00020.1.am.mk, Zpz_sc00042.1.g00440.1.am.mk, Zpz_sc00035.1.g00400.1.am.mk, Zpz_sc00007.1.g00450.1.sm.mkhc, Zpz_sc00699.1.g00200.1.sm.mkhc, Zpz_sc03441.1.g00060.1.sm.mk, Zpz_sc00759.1.g00100.1.sm.mk, Zpz_sc02531.1.g00010.1.sm.mkhc, Zpz_sc03836.1.g00020.1.am.mk,
Zpz_sc00764.1.g00060.1.sm.mk, Zpz_sc00062.1.g00560.1.am.mkhc, Zpz_sc00077.1.g00570.1.am.mk, Zpz_sc01129.1.g00140.1.am.mk, Zpz_sc01148.1.g00150.1.sm.mkhc, Zpz_sc01657.1.g00030.1.sm.mk, Zpz_sc00055.1.g00340.1.sm.mkhc, Zpz_sc00974.1.g00020.1.am.mk, Zpz_sc00281.1.g00100.1.sm.mk, Zpz_sc00166.1.g00410.1.am.mk, Zpz_sc00372.1.g00170.1.sm.mkhc, Zpz_sc00148.1.g00110.1.sm.mk, Zpz_sc00823.1.g00110.1.am.mk, Zpz_sc05488.1.g00020.1.am.mk, Zpz_sc00761.1.g00250.1.am.mk, Zpz_sc01260.1.g00100.1.am.mkhc, Zpz_sc03257.1.g00010.1.am.mkhc, Zpz_sc00105.1.g00350.1.sm.mk, Zpz_sc00024.1.g00650.1.sm.mkhc, Zpz_sc01898.1.g00060.1.sm.mk, Zpz_sc00060.1.g00490.1.am.mk, Zpz_sc01112.1.g00020.1.sm.mk, Zpz_sc01445.1.g00030.1.am.mk, Zpz_sc00188.1.g00410.1.sm.mk, Zpz_sc01163.1.g00100.1.sm.mk,
Zpz_sc01721.1.g00080.1.am.mk, Zpz_sc02425.1.g00030.1.am.mk, Zpz_sc00774.1.g00210.1.am.mk, Zpz_sc00222.1.g00090.1.am.mk, Zpz_sc02988.1.g00080.1.sm.mkhc, Zpz_sc04499.1.g00010.1.am.mk, Zpz_sc04516.1.g00030.1.am.mk, Zpz_sc01198.1.g00130.1.am.mk, Zpz_sc05008.1.g00050.1.sm.mk, Zpz_sc02446.1.g00090.1.am.mk, Zpz_sc02467.1.g00020.1.sm.mk, Zpz_sc00933.1.g00230.1.am.mk, Zpz_sc01834.1.g00100.1.sm.mk, Zpz_sc01505.1.g00090.1.am.mk, Zpz_sc04798.1.g00020.1.sm.mk, Zpz_sc00539.1.g00040.1.am.mk, Zpz_sc02557.1.g00030.1.sm.mkhc, Zpz_sc01559.1.g00080.1.am.mk, Zpz_sc01880.1.g00020.1.sm.mkhc, Zpz_sc02444.1.g00010.1.am.mk, Zpz_sc00911.1.g00020.1.sm.mkhc, Zpz_sc00032.1.g00770.1.am.mk, Zpz_sc02118.1.g00050.1.sm.mk, Zpz_sc01843.1.g00090.1.am.mk, Zpz_sc00083.1.g00300.1.am.mk,
Zpz_sc01144.1.g00070.1.es.mkhc, Zpz_sc01814.1.g00010.1.am.mk, Zpz_sc00485.1.g00170.1.sm.mkhc, Zpz_sc00644.1.g00200.1.am.mkhc, Zpz_sc00636.1.g00230.1.am.mkhc, Zpz_sc00308.1.g00030.1.sm.mk, Zpz_sc01635.1.g00010.1.am.mk, Zpz_sc03950.1.g00020.1.sm.mkhc, Zpz_sc00026.1.g00510.1.sm.mk, Zpz_sc01796.1.g00080.1.sm.mk, Zpz_sc03730.1.g00070.1.am.mk, Zpz_sc02202.1.g00010.1.am.mk, Zpz_sc00734.1.g00110.1.am.mk, Zpz_sc01240.1.g00110.1.sm.mk, Zpz_sc01312.1.g00060.1.sm.mk, Zpz_sc06243.1.g00010.1.am.mk, Zpz_sc00475.1.g00140.1.am.mk, Zpz_sc00241.1.g00110.1.am.mk, Zpz_sc01382.1.g00120.1.sm.mk, Zpz_sc00020.1.g01030.1.am.mk, Zpz_sc04145.1.g00070.1.sm.mk, Zpz_sc00597.1.g00040.1.sm.mk, Zpz_sc00113.1.g00660.1.sm.mkhc, Zpz_sc01879.1.g00150.1.sm.mk, Zpz_sc00036.1.g00640.1.sm.mk,
Zpz_sc02057.1.g00040.1.sm.mk, Zpz_sc00563.1.g00290.1.am.mk, Zpz_sc00130.1.g00240.1.am.mk, Zpz_sc02445.1.g00060.1.sm.mk, Zpz_sc01156.1.g00100.1.sm.mkhc, Zpz_sc04552.1.g00020.1.am.mk, Zpz_sc01369.1.g00050.1.sm.mkhc, Zpz_sc00210.1.g00330.1.am.mk, Zpz_sc00002.1.g01280.1.am.mk, Zpz_sc03344.1.g00040.1.sm.mk, Zpz_sc01915.1.g00130.1.am.mk, Zpz_sc00069.1.g00100.1.sm.mkhc, Zpz_sc02361.1.g00050.1.sm.mk, Zpz_sc00210.1.g00210.1.sm.mkhc, Zpz_sc00216.1.g00180.1.am.mk, Zpz_sc01411.1.g00090.1.sm.mk, Zpz_sc02632.1.g00070.1.sm.mkhc, Zpz_sc03117.1.g00060.1.sm.mk, Zpz_sc00156.1.g00130.1.am.mk, Zpz_sc01662.1.g00150.1.sm.mkhc, Zpz_sc01771.1.g00110.1.sm.mkhc, Zpz_sc03202.1.g00060.1.sm.mkhc, Zpz_sc01752.1.g00140.1.am.mk, Zpz_sc00363.1.g00370.1.sm.mk, Zpz_sc01720.1.g00050.1.sm.mk,
Zpz_sc00032.1.g00270.1.sm.mk, Zpz_sc00638.1.g00130.1.am.mk, Zpz_sc02185.1.g00030.1.sm.mkhc, Zpz_sc00012.1.g00240.1.sm.mkhc, Zpz_sc01603.1.g00080.1.am.mk, Zpz_sc00787.1.g00130.1.am.mk, Zpz_sc02646.1.g00030.1.am.mk, Zpz_sc00845.1.g00290.1.sm.mk, Zpz_sc02323.1.g00020.1.am.mk, Zpz_sc01538.1.g00040.1.am.mk, Zpz_sc00433.1.g00170.1.am.mk, Zpz_sc00793.1.g00140.1.sm.mk, Zpz_sc00440.1.g00030.1.sm.mkhc, Zpz_sc02477.1.g00090.1.am.mk, Zpz_sc00097.1.g00520.1.am.mk, Zpz_sc01312.1.g00140.1.sm.mkhc, Zpz_sc01858.1.g00090.1.am.mk, Zpz_sc03995.1.g00020.1.am.mk, Zpz_sc00545.1.g00130.1.sm.mk, Zpz_sc00902.1.g00050.1.sm.mk, Zpz_sc00315.1.g00390.1.sm.mkhc, Zpz_sc00689.1.g00070.1.sm.mk, Zpz_sc00003.1.g00020.1.sm.mk, Zpz_sc00029.1.g00210.1.am.mkhc, Zpz_sc00341.1.g00070.1.sm.mkhc,
Zpz_sc04684.1.g00010.1.am.mk, Zpz_sc07493.1.g00020.1.am.mk, Zpz_sc00802.1.g00070.1.am.mk, Zpz_sc09968.1.g00010.1.am.mk, Zpz_sc01657.1.g00190.1.am.mk, Zpz_sc06469.1.g00010.1.am.mk, Zpz_sc00336.1.g00130.1.sm.mk, Zpz_sc00235.1.g00290.1.sm.mk, Zpz_sc01345.1.g00080.1.sm.mkhc, Zpz_sc01271.1.g00080.1.sm.mkhc, Zpz_sc00695.1.g00150.1.sm.mkhc, Zpz_sc01240.1.g00180.1.am.mkhc, Zpz_sc04813.1.g00040.1.sm.mkhc, Zpz_sc00743.1.g00040.1.am.mk, Zpz_sc00236.1.g00480.1.sm.mkhc, Zpz_sc01785.1.g00120.1.sm.mkhc, Zpz_sc02657.1.g00010.1.am.mk, Zpz_sc02881.1.g00010.1.am.mk, Zpz_sc00366.1.g00090.1.am.mk, Zpz_sc01745.1.g00130.1.sm.mk, Zpz_sc02168.1.g00070.1.sm.mk, Zpz_sc01159.1.g00140.1.sm.mk, Zpz_sc00164.1.g00050.1.sm.mkhc, Zpz_sc00233.1.g00220.1.am.mkhc, Zpz_sc01425.1.g00220.1.sm.mkhc,
Zpz_sc01975.1.g00080.1.sm.mk, Zpz_sc02670.1.g00050.1.sm.mkhc, Zpz_sc00578.1.g00060.1.sm.mkhc, Zpz_sc00565.1.g00200.1.am.mk, Zpz_sc00241.1.g00380.1.am.mk, Zpz_sc01454.1.g00110.1.sm.mk, Zpz_sc01141.1.g00070.1.sm.mkhc, Zpz_sc00120.1.g00080.1.am.mk, Zpz_sc00586.1.g00230.1.sm.mkhc, Zpz_sc01149.1.g00040.1.sm.mk, Zpz_sc00120.1.g00610.1.sm.mkhc, Zpz_sc03246.1.g00060.1.am.mk, Zpz_sc01818.1.g00010.1.am.mk, Zpz_sc04474.1.g00020.1.sm.mkhc, Zpz_sc00940.1.g00200.1.sm.mk, Zpz_sc00332.1.g00220.1.sm.mkhc, Zpz_sc02004.1.g00050.1.am.mk, Zpz_sc00836.1.g00100.1.sm.mkhc, Zpz_sc02160.1.g00080.1.am.mkhc, Zpz_sc00084.1.g00180.1.am.mkhc, Zpz_sc01336.1.g00140.1.am.mkhc, Zpz_sc01631.1.g00120.1.am.mk, Zpz_sc01247.1.g00080.1.sm.mkhc, Zpz_sc01675.1.g00060.1.sm.mkhc, Zpz_sc01159.1.g00170.1.sm.mkhc,
Zpz_sc01807.1.g00080.1.sm.mk, Zpz_sc03403.1.g00050.1.am.mk, Zpz_sc00425.1.g00250.1.sm.mk, Zpz_sc00970.1.g00170.1.sm.mkhc, Zpz_sc00227.1.g00490.1.am.mk, Zpz_sc03523.1.g00050.1.sm.mkhc, Zpz_sc00060.1.g00040.1.sm.mkhc, Zpz_sc00279.1.g00330.1.am.mk, Zpz_sc01086.1.g00170.1.am.mkhc, Zpz_sc00505.1.g00190.1.sm.mkhc, Zpz_sc01807.1.g00100.1.sm.mkhc, Zpz_sc04689.1.g00040.1.am.mk, Zpz_sc00746.1.g00010.1.am.mk, Zpz_sc02620.1.g00020.1.sm.mkhc, Zpz_sc00039.1.g00320.1.am.mk, Zpz_sc00019.1.g00480.1.sm.mk, Zpz_sc00121.1.g00590.1.sm.mkhc, Zpz_sc02458.1.g00070.1.sm.mk, Zpz_sc00187.1.g00400.1.am.mk, Zpz_sc00006.1.g00350.1.am.mk, Zpz_sc01745.1.g00120.1.sm.mkhc, Zpz_sc01243.1.g00010.1.am.mk, Zpz_sc06750.1.g00010.1.sm.mk, Zpz_sc04521.1.g00010.1.am.mk, Zpz_sc01091.1.g00050.1.am.mk,
Zpz_sc01650.1.g00140.1.am.mk, Zpz_sc02491.1.g00090.1.sm.mk, Zpz_sc00434.1.g00070.1.am.mkhc, Zpz_sc00090.1.g00610.1.sm.mkhc, Zpz_sc02230.1.g00030.1.sm.mkhc, Zpz_sc01802.1.g00050.1.am.mk, Zpz_sc00224.1.g00060.1.am.mk, Zpz_sc00119.1.g00260.1.sm.mk, Zpz_sc00440.1.g00070.1.am.mk, Zpz_sc00168.1.g00220.1.am.mk, Zpz_sc01410.1.g00070.1.sm.mk, Zpz_sc00699.1.g00270.1.sm.mkhc, Zpz_sc00811.1.g00360.1.sm.mkhc, Zpz_sc02461.1.g00050.1.sm.mkhc, Zpz_sc06921.1.g00020.1.am.mk, Zpz_sc03711.1.g00050.1.am.mk, Zpz_sc02201.1.g00030.1.am.mk, Zpz_sc00120.1.g00850.1.sm.mkhc, Zpz_sc00902.1.g00070.1.am.mk, Zpz_sc00759.1.g00130.1.sm.mkhc, Zpz_sc01104.1.g00060.1.am.mk, Zpz_sc02770.1.g00020.1.am.mk, Zpz_sc03953.1.g00030.1.am.mk, Zpz_sc04355.1.g00050.1.sm.mk, Zpz_sc00382.1.g00400.1.sm.mkhc,
Zpz_sc01229.1.g00130.1.am.mk, Zpz_sc01272.1.g00150.1.sm.mkhc, Zpz_sc04621.1.g00020.1.sm.mkhc, Zpz_sc00361.1.g00050.1.am.mk, Zpz_sc01710.1.g00150.1.sm.mkhc, Zpz_sc01163.1.g00140.1.am.mkhc, Zpz_sc04659.1.g00050.1.am.mk, Zpz_sc01588.1.g00070.1.am.mk, Zpz_sc01480.1.g00110.1.am.mk, Zpz_sc02357.1.g00080.1.sm.mkhc, Zpz_sc01913.1.g00090.1.sm.mkhc, Zpz_sc00017.1.g00750.1.sm.mkhc, Zpz_sc00027.1.g00570.1.sm.mkhc, Zpz_sc00003.1.g02120.1.am.mk, Zpz_sc00160.1.g00310.1.am.mk, Zpz_sc01200.1.g00080.1.es.mkhc, Zpz_sc06921.1.g00010.1.am.mk, Zpz_sc00464.1.g00110.1.sm.mkhc, Zpz_sc02479.1.g00090.1.am.mk, Zpz_sc01260.1.g00150.1.am.mk, Zpz_sc02423.1.g00010.1.sm.mk, Zpz_sc00482.1.g00040.1.sm.mkhc, Zpz_sc00964.1.g00290.1.sm.mkhc, Zpz_sc00406.1.g00300.1.sm.mkhc, Zpz_sc03879.1.g00030.1.am.mk,
Zpz_sc00268.1.g00400.1.am.mk, Zpz_sc01885.1.g00040.1.sm.mkhc, Zpz_sc00099.1.g00280.1.sm.mkhc, Zpz_sc03621.1.g00050.1.sm.mk, Zpz_sc00003.1.g00250.1.sm.mk, Zpz_sc00925.1.g00030.1.am.mk, Zpz_sc00341.1.g00400.1.sm.mk, Zpz_sc00655.1.g00260.1.am.mk, Zpz_sc00675.1.g00150.1.sm.mk, Zpz_sc00712.1.g00010.1.am.mk, Zpz_sc00049.1.g00230.1.am.mk, Zpz_sc00858.1.g00010.1.sm.mk, Zpz_sc00061.1.g00380.1.sm.mk, Zpz_sc00426.1.g00190.1.am.mkhc, Zpz_sc00661.1.g00410.1.am.mk, Zpz_sc00829.1.g00160.1.am.mk, Zpz_sc05227.1.g00030.1.sm.mkhc, Zpz_sc01217.1.g00100.1.am.mk, Zpz_sc01414.1.g00120.1.sm.mkhc, Zpz_sc00045.1.g00040.1.sm.mkhc, Zpz_sc02912.1.g00040.1.am.mk, Zpz_sc05960.1.g00010.1.am.mk, Zpz_sc00031.1.g00450.1.sm.mkhc, Zpz_sc00607.1.g00220.1.am.mk, Zpz_sc00659.1.g00130.1.sm.mk,
Zpz_sc02446.1.g00130.1.es.mkhc, Zpz_sc01331.1.g00110.1.sm.mk, Zpz_sc00142.1.g00060.1.sm.mkhc, Zpz_sc00818.1.g00180.1.am.mk, Zpz_sc02448.1.g00050.1.am.mk, Zpz_sc01928.1.g00090.1.am.mk, Zpz_sc00923.1.g00130.1.sm.mk, Zpz_sc00360.1.g00160.1.am.mk, Zpz_sc00654.1.g00150.1.am.mk, Zpz_sc01346.1.g00080.1.sm.mkhc, Zpz_sc02799.1.g00010.1.sm.mkhc, Zpz_sc01056.1.g00010.1.am.mk, Zpz_sc00309.1.g00180.1.am.mk, Zpz_sc03700.1.g00010.1.sm.mkhc, Zpz_sc06412.1.g00010.1.sm.mkhc, Zpz_sc03262.1.g00030.1.sm.mkhc, Zpz_sc00767.1.g00070.1.am.mk, Zpz_sc00086.1.g00590.1.sm.mkhc, Zpz_sc00296.1.g00150.1.sm.mk, Zpz_sc00915.1.g00010.1.am.mk, Zpz_sc00429.1.g00150.1.sm.mkhc, Zpz_sc00148.1.g00130.1.sm.mk, Zpz_sc02048.1.g00090.1.am.mk, Zpz_sc00426.1.g00340.1.am.mk, Zpz_sc00268.1.g00190.1.sm.mk,
Zpz_sc00168.1.g00700.1.sm.mkhc, Zpz_sc00471.1.g00150.1.sm.mk, Zpz_sc04824.1.g00050.1.am.mk, Zpz_sc01008.1.g00190.1.sm.mk, Zpz_sc00269.1.g00140.1.sm.mkhc, Zpz_sc01789.1.g00060.1.sm.mkhc, Zpz_sc01009.1.g00020.1.am.mk, Zpz_sc02508.1.g00110.1.am.mk, Zpz_sc00764.1.g00050.1.sm.mk, Zpz_sc01733.1.g00190.1.sm.mkhc, Zpz_sc02095.1.g00170.1.sm.mk, Zpz_sc00244.1.g00200.1.am.mk, Zpz_sc01502.1.g00160.1.am.mk, Zpz_sc01017.1.g00210.1.sm.mk, Zpz_sc01113.1.g00180.1.sm.mk, Zpz_sc03024.1.g00030.1.sm.mk, Zpz_sc00165.1.g00250.1.sm.mkhc, Zpz_sc00148.1.g00340.1.am.mkhc, Zpz_sc00508.1.g00050.1.am.mk, Zpz_sc01494.1.g00070.1.am.mk, Zpz_sc00470.1.g00210.1.sm.mkhc, Zpz_sc00443.1.g00010.1.sm.mk, Zpz_sc00024.1.g00020.1.am.mk, Zpz_sc00714.1.g00050.1.sm.mk, Zpz_sc02285.1.g00110.1.sm.mkhc,
Zpz_sc00371.1.g00320.1.sm.mkhc, Zpz_sc02405.1.g00150.1.sm.mk, Zpz_sc01976.1.g00050.1.am.mk, Zpz_sc03382.1.g00010.1.am.mk, Zpz_sc03217.1.g00020.1.am.mk, Zpz_sc00117.1.g00090.1.sm.mk, Zpz_sc00930.1.g00250.1.sm.mk, Zpz_sc03278.1.g00060.1.sm.mk, Zpz_sc02168.1.g00060.1.sm.mk, Zpz_sc00684.1.g00090.1.sm.mkhc, Zpz_sc00020.1.g01140.1.am.mk, Zpz_sc00644.1.g00050.1.am.mk, Zpz_sc00452.1.g00020.1.sm.mk, Zpz_sc00603.1.g00130.1.am.mk, Zpz_sc00001.1.g01020.1.sm.mkhc, Zpz_sc00019.1.g00340.1.am.mkhc, Zpz_sc00167.1.g00110.1.am.mkhc, Zpz_sc02851.1.g00020.1.sm.mkhc, Zpz_sc01115.1.g00010.1.sm.mkhc, Zpz_sc01368.1.g00040.1.sm.mk, Zpz_sc01041.1.g00190.1.am.mk, Zpz_sc00606.1.g00280.1.sm.mkhc, Zpz_sc01957.1.g00100.1.sm.mkhc, Zpz_sc00137.1.g00290.1.sm.mkhc, Zpz_sc03383.1.g00010.1.am.mk,
Zpz_sc00309.1.g00450.1.sm.mkhc, Zpz_sc04718.1.g00010.1.am.mk, Zpz_sc00031.1.g00330.1.sm.mkhc, Zpz_sc04209.1.g00020.1.sm.mkhc, Zpz_sc00394.1.g00250.1.am.mk, Zpz_sc00429.1.g00130.1.am.mk, Zpz_sc01221.1.g00040.1.sm.mkhc, Zpz_sc00003.1.g00330.1.sm.mk, Zpz_sc01966.1.g00010.1.sm.mk, Zpz_sc02718.1.g00050.1.sm.mkhc, Zpz_sc00080.1.g00260.1.am.mk, Zpz_sc02784.1.g00050.1.sm.mk, Zpz_sc02089.1.g00050.1.sm.mk, Zpz_sc05061.1.g00010.1.am.mk, Zpz_sc00030.1.g00540.1.am.mk, Zpz_sc01900.1.g00040.1.am.mk, Zpz_sc00069.1.g00700.1.am.mk, Zpz_sc00216.1.g00160.1.am.mk, Zpz_sc00040.1.g00630.1.sm.mk, Zpz_sc00339.1.g00350.1.am.mk, Zpz_sc02904.1.g00040.1.am.mk, Zpz_sc01212.1.g00010.1.sm.mkhc, Zpz_sc00814.1.g00130.1.sm.mkhc, Zpz_sc00026.1.g00660.1.sm.mkhc, Zpz_sc00420.1.g00130.1.am.mk
